MapMan bin: Photosynthesis > photophosphorylation > photosystem II > PS-II complex > component PsbY
Species: Tarenaya hassleriana
Database: MapMan bin assignment (PLAZA 5.0)
Identifier: 1.1.1.2.13
Parent bin: Photosynthesis > photophosphorylation > photosystem II > PS-II complex

Genes assigned to this bin (1):
- THA.LOC104807755
